Organism: Zea mays
Source: MapMan bin assignment (MapMan store resource 537)

Genes assigned to this bin (4):
LOC103645629 Zm00001d041977 LOC100285763 LOC103652802

MapMan bin: Redox homeostasis > glutathione-based redox regulation > glutathione S-transferase activities > class theta glutathione S-transferase
Identifier: 10.3.3.2
Parent bin: Redox homeostasis > glutathione-based redox regulation > glutathione S-transferase activities
